alpha-Linolenic acid metabolism in Acinetobacter variabilis
Subsystem of 70346.7 (emmamglass/ProbioticsAndWomensHealth), a genome-scale metabolic model of Acinetobacter variabilis. It holds 3 reactions and 3 genes.
The model file names no subsystems; reactions are grouped by the subsystem or pathway that their identifiers have in BiGG, VMH, KEGG or MetaCyc, so a group may be only a fragment of its pathway.
Gene identifiers with a prefix, such as arj:DOM24_01090, appear to be sequence matches in KEGG and can belong to other species.

- (+)-7-Isojasmonic acid CoA + Acetyl-CoA <=> 3-Oxo-OPC4-CoA + CoA in the cytosol. rxn07689 (EC 2.3.1.16), encoded by arj:DOM24_01090 or aid:CTZ23_07080 or alw:FOB21_13065.
- OPC6-CoA + Acetyl-CoA <=> 3-Oxo-OPC8-CoA + CoA in the cytosol. rxn07681 (EC 2.3.1.16), encoded by arj:DOM24_01090 or aid:CTZ23_07080 or alw:FOB21_13065.
- OPC4-CoA + Acetyl-CoA <=> 3-Oxo-OPC6-CoA + CoA in the cytosol. rxn07685 (EC 2.3.1.16), encoded by arj:DOM24_01090 or aid:CTZ23_07080 or alw:FOB21_13065.

Genes: arj:DOM24_01090, aid:CTZ23_07080, alw:FOB21_13065